# Tunturiibacter empetritectus M8UP23

Carbohydrate-active enzymes of this genome, by CAZy family (locus or protein name [GenBank protein]).
Taxonomy ID: 3069691
Lineage: cellular organisms; Bacteria; Pseudomonadati; Acidobacteriota; Terriglobia; Terriglobales; Acidobacteriaceae; Tunturiibacter
Glycoside Hydrolases (GH) in 96 proteins; GlycosylTransferases (GT) in 55 proteins; Polysaccharide Lyases (PL) in 2 proteins; Carbohydrate Esterases (CE) in 6 proteins; Carbohydrate-Binding Modules (CBM) in 11 proteins

GH1 (2): RBB75_00815 [XCB26883.1]; RBB75_04400 [XCB27561.1]
GH2 (5): RBB75_09775 [XCB28592.1]; RBB75_09025 [XCB28451.1]; RBB75_00430 [XCB26808.1]; RBB75_00370 [XCB26796.1]; RBB75_06400 [XCB27949.1]
GH3 (6): RBB75_09960 (fragment) [XCB28683.1]; RBB75_00915 [XCB26902.1]; RBB75_19990 [XCB26675.1]; RBB75_10155 [XCB24821.1]; RBB75_13450 (BglX) [XCB25452.1]; RBB75_04550 [XCB27591.1]
GH9 (1): RBB75_01490 [XCB27008.1]
GH13 (9): RBB75_04020 [XCB27486.1]; RBB75_06835 (TreS) [XCB28030.1]; RBB75_04015 [XCB27485.1]; RBB75_19805 [XCB26639.1]; RBB75_03375 [XCB27366.1]; RBB75_04680 [XCB27616.1]; RBB75_13685 (TreY) [XCB28711.1]; RBB75_06830 [XCB28029.1]; RBB75_19585 [XCB26598.1]
GH15 (4): RBB75_13680 [XCB25496.1]; RBB75_10275 [XCB24845.1]; RBB75_00060 [XCB26738.1]; RBB75_06270 [XCB27924.1]
GH16 (2): RBB75_12730 [XCB25316.1]; RBB75_13445 [XCB25451.1]
GH18 (2): RBB75_01500 [XCB27010.1]; RBB75_11905 [XCB25159.1]
GH18+CE4+GT2 (1): RBB75_19955 [XCB26668.1]
GH20 (3): RBB75_06760 (fragment) [XCB28017.1]; RBB75_06350 [XCB27939.1]; RBB75_19870 [XCB26652.1]
GH23 (2): RBB75_12660 [XCB25302.1]; RBB75_14225 [XCB25594.1]
GH23+CBM50+CBM50 (1): RBB75_09155 [XCB28477.1]
GH27 (4): RBB75_08610 [XCB28368.1]; RBB75_00285 [XCB26781.1]; RBB75_10340 [XCB24858.1]; RBB75_08420 [XCB28331.1]
GH28 (1): RBB75_05020 [XCB27680.1]
GH29 (1): RBB75_00295 [XCB26783.1]
GH30 (1): RBB75_06655 [XCB27998.1]
GH31 (3): RBB75_00380 [XCB26798.1]; RBB75_09565 [XCB28552.1]; RBB75_13440 [XCB25450.1]
GH32 (2): RBB75_00410 [XCB26804.1]; RBB75_15010 [XCB25745.1]
GH35 (3): RBB75_00280 [XCB26780.1]; RBB75_09990 [XCB24791.1]; RBB75_08295 [XCB28308.1]
GH36 (1): RBB75_00365 [XCB26795.1]
GH38 (2): RBB75_09715 [XCB28580.1]; RBB75_01735 [XCB27057.1]
GH39 (2): RBB75_14885 [XCB25721.1]; RBB75_14880 [XCB25720.1]
GH42 (1): RBB75_00495 [XCB26821.1]
GH44 (1): RBB75_06230 [XCB27916.1]
GH51 (1): RBB75_00255 [XCB28777.1]
GH55 (1): RBB75_14675 [XCB25681.1]
GH57 (2): RBB75_08080 [XCB28267.1]; RBB75_01765 [XCB27063.1]
GH63 (1): RBB75_19135 [XCB26514.1]
GH74 (1): RBB75_09955 [XCB28627.1]
GH77 (1): RBB75_16775 (MalQ) [XCB26073.1]
GH78 (1): RBB75_06815 [XCB28026.1]
GH79 (1): RBB75_08395 [XCB28327.1]
GH89 (1): RBB75_13320 (fragment) [XCB25427.1]
GH92 (3): RBB75_19220 [XCB26530.1]; RBB75_15985 [XCB25926.1]; RBB75_11910 [XCB25160.1]
GH94 (1): RBB75_19225 [XCB26531.1]
GH95 (1): RBB75_00290 [XCB26782.1]
GH105 (1): RBB75_01360 [XCB26985.1]
GH109 (1): RBB75_14265 [XCB25600.1]
GH116 (2): RBB75_13495 [XCB25461.1]; RBB75_09975 [XCB24788.1]
GH125 (1): RBB75_11915 [XCB25161.1]
GH130 (1): RBB75_04090 [XCB27500.1]
GH133 (1): RBB75_00115 [XCB26749.1]
GH136 (1): RBB75_09730 (fragment) [XCB28583.1]
GH144 (1): RBB75_09460 [XCB28533.1]
GH146 (1): RBB75_08285 [XCB28306.1]
GH171 (1): RBB75_19880 [XCB28767.1]
GH172 (1): RBB75_13460 [XCB25454.1]
GHnc (4): RBB75_06820 (fragment) [XCB28027.1]; RBB75_08675 [XCB28381.1]; RBB75_00425 [XCB26807.1]; RBB75_00025 [XCB26731.1]
GT1 (1): RBB75_10015 [XCB24795.1]
GT2 (19): RBB75_03765 [XCB27437.1]; RBB75_05085 [XCB27692.1]; RBB75_14620 [XCB25670.1]; RBB75_05190 [XCB27711.1]; RBB75_19255 [XCB26536.1]; RBB75_00525 [XCB26826.1]; RBB75_18040 [XCB26308.1]; RBB75_15915 [XCB25913.1]; RBB75_17200 [XCB26155.1]; RBB75_03895 [XCB27462.1]; RBB75_05215 [XCB27716.1]; RBB75_00575 [XCB26836.1]; RBB75_05210 [XCB27715.1]; RBB75_19665 [XCB26613.1]; RBB75_12820 [XCB28704.1]; RBB75_08515 [XCB28350.1]; RBB75_01105 [XCB26936.1]; RBB75_17080 (BcsA) [XCB26132.1]; RBB75_14705 [XCB25686.1]
GT4 (15): RBB75_17810 [XCB26265.1]; RBB75_18865 [XCB26463.1]; RBB75_19535 [XCB26588.1]; RBB75_11725 [XCB25125.1]; RBB75_19525 [XCB26586.1]; RBB75_19530 [XCB26587.1]; RBB75_18915 (fragment) [XCB26473.1]; RBB75_03800 [XCB27444.1]; RBB75_18345 [XCB26365.1]; RBB75_05225 [XCB27718.1]; RBB75_03755 [XCB27435.1]; RBB75_03795 (PelF) [XCB27443.1]; RBB75_08665 [XCB28379.1]; RBB75_20000 (BshA) [XCB26677.1]; RBB75_16735 (GlgA) [XCB26066.1]
GT5 (1): RBB75_15670 (GlgA) [XCB25867.1]
GT9 (1): RBB75_03420 [XCB27375.1]
GT19 (1): RBB75_16810 (LpxB) [XCB26080.1]
GT21 (2): RBB75_07185 (HpnI) [XCB28095.1]; RBB75_01820 [XCB27073.1]
GT26 (2): RBB75_18860 [XCB26462.1]; RBB75_01180 [XCB26950.1]
GT28 (1): RBB75_02015 (MurG) [XCB27112.1]
GT30 (1): RBB75_03410 [XCB27373.1]
GT35 (2): RBB75_04495 [XCB27580.1]; RBB75_09915 (GlgP) [XCB28620.1]
GT51 (2): RBB75_13040 [XCB25374.1]; RBB75_16450 [XCB26013.1]
GT60 (1): RBB75_17040 [XCB26125.1]
GT81 (1): RBB75_13675 [XCB25495.1]
GT84+GH189 (1): RBB75_16225 [XCB25969.1]
GT119 (2): RBB75_12800 (RodA) [XCB25330.1]; RBB75_02020 (FtsW) [XCB27113.1]
GTnc (1): RBB75_13570 [XCB25475.1]
PL38 (2): RBB75_04175 [XCB27516.1]; RBB75_16270 [XCB25978.1]
CE9 (2): RBB75_04325 (NagA) [XCB27546.1]; RBB75_19160 [XCB26518.1]
CE11 (1): RBB75_07050 (LpxC) [XCB28070.1]
CE14 (1): RBB75_02815 (Bshb1) [XCB27260.1]
CE20 (1): RBB75_08710 [XCB28388.1]
CBM12+CBM5+GH18 (1): RBB75_06365 [XCB27942.1]
CBM41+CBM41+CBM41+CBM48+GH13 (1): RBB75_11380 (PulA) [XCB25058.1]
CBM48+GH13 (2): RBB75_13690 (TreZ) [XCB25497.1]; RBB75_19810 (GlgX) [XCB26640.1]
CBM50 (1): RBB75_06470 [XCB27963.1]
CBM88+CBM13+CBM13 (1): RBB75_13590 [XCB25479.1]
CBMnc+CBMnc+CBMnc+CBMnc+CBMnc+CBMnc+CBMnc (1): RBB75_16295 [XCB25983.1]